Anthocyanin biosynthesis (delphinidin 3-O-glucoside)

Organism: Brassica rapa
Source: Plant Reactome R-BRA-1119514; GO: anthocyanin-containing compound metabolic process (GO:0046283)

Inferred computationally, by protein orthology, from the curated rice pathway; names of forms and residue numbers follow that pathway's proteins.

Part of: Secondary metabolism

Steps:

Step 1: leucodelphinidin+O2+alpha-ketoglutarate->delphinidin+H2O+CO2+succinate
Inputs: leucodelphinidin + O2 + 2OG
Outputs: delphinidin + H2O + CO2 + SUCCA
Location: cytosol
Enzyme or catalyst: A01p015050.1_BraROA, dioxygenase activity
Where:
  leucodelphinidin = flavan-3,3',4,4',5,5',7-heptol
  2OG = 2-oxoglutarate(2-)
  SUCCA = succinate(2-)

Participating genes (1): A01p015050.1_BraROA